L-kynurenine degradation in Aquitalea aquatica

Class: Amino-acid degradation. Proteins placed by automatic annotation (unreviewed entries).

Sub-pathway: L-alanine and anthranilate from L-kynurenine
Step 1 of 1: kynureninase (EC 3.7.1.3). Genes: kynU (H2Z84_09675, A0A838Y431)
  L-kynurenine + H2O = anthranilate + L-alanine + H(+) [RHEA:16813]
  3-hydroxy-L-kynurenine + H2O = 3-hydroxyanthranilate + L-alanine + H(+) [RHEA:25143]
